Glutathione metabolism - Weissella paramesenteroides
KEGG pathway wpa00480
Organism: Weissella paramesenteroides (Prokaryotes > Bacteria > Bacilli > Weissella)
The steps and any description are KEGG's general ones. This genome's genes are matched to them by orthology.
Class: Metabolism > Metabolism of other amino acids

## Reactions
- L-Glutamate => gamma-L-Glutamyl-L-cysteine. ATP + L-Glutamate + L-Cysteine <=> ADP + Orthophosphate + gamma-L-Glutamyl-L-cysteine (R00894, EC 6.3.2.2). Catalysed by glutamate---cysteine ligase: CO680_08905.
- NADPH + Glutathione disulfide => NADP+ + Glutathione. 2 Glutathione + NADP+ <=> Glutathione disulfide + NADPH + H+ (R00115, EC 1.8.1.7). Catalysed by glutathione reductase (NADPH): CO680_03390, CO680_04180, CO680_07440.
- Glutathione => Glutathione disulfide. Hydrogen peroxide + 2 Glutathione <=> Glutathione disulfide + 2 H2O (R00274, EC 1.11.1.9). Catalysed by glutathione peroxidase: CO680_07090.
- Cys-Gly => Glycine + L-Cysteine. Cys-Gly + H2O <=> L-Cysteine + Glycine (R00899, EC 3.4.11.2). Catalysed by aminopeptidase N: CO680_06405.
- R-S-Cysteinylglycine => S-Substituted L-cysteine + Glycine. R-S-Cysteinylglycine + H2O <=> S-Substituted L-cysteine + Glycine (R04951, EC 3.4.11.2). Catalysed by aminopeptidase N: CO680_06405.
- NADP+ => NADPH. 6-Phospho-D-gluconate + NADP+ <=> D-Ribulose 5-phosphate + CO2 + NADPH + H+ (R01528, EC 1.1.1.44). Catalysed by 6-phosphogluconate dehydrogenase: CO680_06990, gnd (CO680_07510).
- NADP+ => NADPH. beta-D-Glucose 6-phosphate + NADP+ <=> D-Glucono-1,5-lactone 6-phosphate + NADPH + H+ (R02736, EC 1.1.1.363, 1.1.1.49). Catalysed by glucose-6-phosphate 1-dehydrogenase: CO680_06955.
